A KEGG organism pathway
Organism: Aphis gossypii (cotton aphid) (Eukaryotes > Animals > Insects > other Insecta)
Genes are placed on KEGG's reference pathway by orthology. The organism may not use every step.

## Interactions and regulation (reference wiring, genes placed by orthology)
  Key: -> activation, -| inhibition, => induced expression, =| repressed expression, --- binding, -+- dissociation, ..> indirect effect, -/- lost interaction, ... state change.
  114131651 [IRS1] -> Pi3K92E/114129704 [PIK3R1_2_3]
  Pi3K92E/114129704 [PIK3R1_2_3] -> Phosphatidylinositol-3,4,5-trisphosphate
  Phosphatidylinositol-3,4,5-trisphosphate -> Akt
  Akt -> Adcy2 group (Adcy2, Ac3, Adcy8, 114126041 [ADCY1], 114129527 [ADCY5])
  Akt -| foxo (phosphorylation)
  Akt -> Tor/raptor (phosphorylation)
  Akt -> AMPKalpha/alc (indirect effect)
  Adcy2 group -> 3',5'-Cyclic AMP
  3',5'-Cyclic AMP -> Pka-C1 group (Pka-C1, 114126495 [PKA], 114128736 [PKA], 114129426 [PKA])
  Pka-C1 group -| foxo (phosphorylation)
  foxo => Sod2; 114121294 [katE]; Atg5
  AMPKalpha/alc -| Tor/raptor
  Ras85D -> Pi3K92E/114129704 [PIK3R1_2_3]
  foxo => Sod2 group (Sod2, Sod1, 114120636 [SOD1], 126551698 [SOD1]); Hsp68 group (Hsp68, l(2)efl, 114122083 [HSPA1_6_8], 114122092 [HSPA1_6_8], 114122099 [HSPA1_6_8], 114124251 [HSPA1_6_8], 114126422 [HSPA1_6_8], 114131704 [HSPA1_6_8], 114132056 [HSPA1_6_8], 114133077 [HSPA1_6_8])
  Sirt1 -> foxo
  HDAC1 -| Sirt1 (indirect effect)
  114131651 [IRS1] -> Pi3K92E
  Pi3K92E -> Phosphatidylinositol-3,4,5-trisphosphate
  114131101 [FOXA2] => Sod2; 114121294 [katE]

## Genes
  114120744: LIRP [K04526]
  114127532: bombyxin C-1-like [K04526]
  114131651: insulin receptor substrate 1-like isoform X1 [K16172]
  Ras85D (114121282): GTPase HRas [K07827]
  Pi3K92E (114130020): phosphatidylinositol 4,5-bisphosphate 3-kinase catalytic subunit delta isoform [K00922; EC 2.7.1.153]
  114129704: phosphatidylinositol 3-kinase regulatory subunit gamma-like [K02649]
  Akt (114129076): RAC serine/threonine-protein kinase [K04456; EC 2.7.11.1]
  114126041: uncharacterized protein LOC114126041 [K08041; EC 4.6.1.1]
  Adcy2 (114123846): adenylate cyclase type 2 [K08042; EC 4.6.1.1]
  Ac3 (114126436): adenylate cyclase type 3 [K08043; EC 4.6.1.1]
  114129527: adenylate cyclase type 5 isoform X1 [K08045; EC 4.6.1.1]
  Adcy8 (114123034): adenylyl cyclase 78C isoform X1 [K08048; EC 4.6.1.1]
  Pka-C1 (114126142): cAMP-dependent protein kinase catalytic subunit 1 [K04345; EC 2.7.11.11]
  114126495: cAMP-dependent protein kinase catalytic subunit beta-like [K04345; EC 2.7.11.11]
  114128736: cAMP-dependent protein kinase catalytic subunit beta-like [K04345; EC 2.7.11.11]
  114129426: cAMP-dependent protein kinase catalytic subunit beta-like isoform X1 [K04345; EC 2.7.11.11]
  foxo (114129032): forkhead box protein O [K09408]
  Sod2 (114125784): superoxide dismutase [Mn], mitochondrial [K04564; EC 1.15.1.1]
  114121294: catalase [K03781; EC 1.11.1.6]
  Atg5 (114121515): autophagy protein 5 [K08339]
  AMPKalpha (114126494): 5'-AMP-activated protein kinase catalytic subunit alpha-2 [K07198; EC 2.7.11.31]
  alc (114119146): 5'-AMP-activated protein kinase subunit beta-1 [K07199]
  Tor (114123865): serine/threonine-protein kinase mTOR [K07203; EC 2.7.11.1]
  raptor (114120868): regulatory-associated protein of mTOR isoform X1 [K07204]
  Sirt1 (114128361): NAD-dependent protein deacetylase sirtuin-1 isoform X1 [K11411; EC 2.3.1.286]
  114120636: superoxide dismutase [Cu-Zn] [K04565; EC 1.15.1.1]
  Sod1 (114132179): superoxide dismutase [Cu-Zn] [K04565; EC 1.15.1.1]
  126551698: uncharacterized protein LOC126551698 [K04565; EC 1.15.1.1]
  Hsp68 (114119569): heat shock protein 70 A1 [K03283]
  114122083: heat shock 70 kDa protein cognate 4-like [K03283]
  114122092: heat shock 70 kDa protein cognate 4 isoform X1 [K03283]
  114122099: heat shock protein 70 A1-like [K03283]
  114124251: heat shock protein 70 A1-like [K03283]
  114126422: heat shock protein 70 B2-like [K03283]
  114131704: heat shock protein 68-like [K03283]
  114132056: heat shock protein 70 A1-like [K03283]
  114133077: heat shock protein 70 A1-like [K03283]
  l(2)efl (114123128): protein lethal(2)essential for life [K09542]
  HDAC1 (114119092): histone deacetylase HDAC1 [K06067; EC 3.5.1.98]
  114131101: LOW QUALITY PROTEIN: hormone receptor 4 [K08035]
  114126800: caseinolytic peptidase B protein homolog [K03695]

Name of this pathway: Longevity regulating pathway - multiple species - Aphis gossypii (cotton aphid)
KEGG pathway ags04213
Class: Organismal Systems > Aging
